# Coenzyme metabolism > NAD/NADP biosynthesis > nicotinamide/nicotinate mononucleotide adenylyltransferase

Organism: Brassica oleracea
Source: MapMan bin assignment (PLAZA 5.0)

Genes assigned to this bin (2):
- BolC3t14047H
- BolC9t57526H

Identifier: 7.9.3
Parent bin: Coenzyme metabolism > NAD/NADP biosynthesis
